Organism: Gossypium hirsutum
Source: MapMan bin assignment (PLAZA 5.0)

Genes assigned to this bin (25):
Gohir.D07G214150, Gohir.A13G199900, Gohir.D06G054050, Gohir.D01G084600, Gohir.D06G127400, Gohir.D12G084002, Gohir.A10G088800, Gohir.D13G205400, Gohir.D03G042300, Gohir.A11G182401, Gohir.D06G127500, Gohir.A06G137000, Gohir.D01G083700, Gohir.D06G158900, Gohir.A05G312400, Gohir.A13G083500, Gohir.A02G177950, Gohir.D13G064600, Gohir.D13G134951, Gohir.D04G037401, Gohir.A13G057500, Gohir.D11G298300, Gohir.D12G147400, Gohir.D12G195650, Gohir.A12G142500

MapMan bin: Solute transport > carrier-mediated transport > nucleoside transporter (ENT)
Identifier: 24.2.16
Parent bin: Solute transport > carrier-mediated transport
